A KEGG organism pathway
Organism: Sulfuriroseicoccus oceanibius (Prokaryotes > Bacteria > Verrucomicrobiota > Sulfuriroseicoccus)
Projected from a reference pathway through KEGG orthologs, so not all of it need apply to this organism.

## Genes
  G3M56_005675: D-alanine--D-alanine ligase [K01921; EC 6.3.2.4]
  alr (G3M56_014015): alanine racemase [K01775; EC 5.1.1.1]
  murF (G3M56_012560): UDP-N-acetylmuramoyl-tripeptide--D-alanyl-D-alanine ligase [K01929; EC 6.3.2.10]
  G3M56_012555: phospho-N-acetylmuramoyl-pentapeptide-transferase [K01000; EC 2.7.8.13]
  murG (G3M56_005665): undecaprenyldiphospho-muramoylpentapeptide beta-N-acetylglucosaminyltransferase [K02563; EC 2.4.1.227]

Name of this pathway: Vancomycin resistance - Sulfuriroseicoccus oceanibius
KEGG pathway soa01502
Class: Human Diseases > Drug resistance: antimicrobial
